Pathway: Phosphotransferase system (PTS) - Legionella waltersii
KEGG pathway lwa02060
Organism: Legionella waltersii (Prokaryotes > Bacteria > other Gammaproteobacteria > Legionella)
Genes are placed on KEGG's reference pathway by orthology. The organism may not use every step.
Class: Environmental Information Processing > Membrane transport

[Interactions and regulation (reference wiring, genes placed by orthology)]
- Key: -> activation, -| inhibition, => induced expression, =| repressed expression, --- binding, -+- dissociation, ..> indirect effect, -/- lost interaction, ... state change.
- ptsP_2 -> ptsH (phosphorylation)

[Genes]
- ptsP_1 (SAMEA4504053_3400): phosphotransferase system, enzyme I, PtsP [K08483; EC 2.7.3.9]
- ptsP_2 (SAMEA4504053_3401): phosphotransferase system, enzyme I, PtsP [K08484; EC 2.7.3.9]
- ptsH (SAMEA4504053_0780): sugar transport PTS system phosphocarrier HPr protein [K08485]
